Regulon: gene01340-v1.0-hybrid targets
Species: Fragaria vesca
Database: PlantRegMap
Method: promoter scan with the factor's binding motif, no further support

Genes with the motif in their promoter (334):
gene00128-v1.0-hybrid gene00171-v1.0-hybrid gene00226-v1.0-hybrid gene00320-v1.0-hybrid gene00440-v1.0-hybrid gene00814-v1.0-hybrid gene00861-v1.0-hybrid gene00976-v1.0-hybrid gene00977-v1.0-hybrid gene01090-v1.0-hybrid gene01586-v1.0-hybrid gene01631-v1.0-hybrid gene01734-v1.0-hybrid gene01919-v1.0-hybrid gene02454-v1.0-hybrid gene02531-v1.0-hybrid gene03032-v1.0-hybrid gene03090-v1.0-hybrid gene03107-v1.0-hybrid gene03193-v1.0-hybrid gene03234-v1.0-hybrid gene03410-v1.0-hybrid gene03428-v1.0-hybrid gene03453-v1.0-hybrid gene03642-v1.0-hybrid
gene03659-v1.0-hybrid gene03977-v1.0-hybrid gene04260-v1.0-hybrid gene04287-v1.0-hybrid gene04322-v1.0-hybrid gene04369-v1.0-hybrid gene04375-v1.0-hybrid gene04478-v1.0-hybrid gene04486-v1.0-hybrid gene04852-v1.0-hybrid gene05080-v1.0-hybrid gene05111-v1.0-hybrid gene05148-v1.0-hybrid gene05229-v1.0-hybrid gene05265-v1.0-hybrid gene05285-v1.0-hybrid gene05287-v1.0-hybrid gene05288-v1.0-hybrid gene05395-v1.0-hybrid gene05396-v1.0-hybrid gene05760-v1.0-hybrid gene05849-v1.0-hybrid gene05944-v1.0-hybrid gene05971-v1.0-hybrid gene06159-v1.0-hybrid
gene06178-v1.0-hybrid gene06323-v1.0-hybrid gene06436-v1.0-hybrid gene06502-v1.0-hybrid gene06568-v1.0-hybrid gene06606-v1.0-hybrid gene06871-v1.0-hybrid gene06896-v1.0-hybrid gene06925-v1.0-hybrid gene07474-v1.0-hybrid gene07554-v1.0-hybrid gene07630-v1.0-hybrid gene07760-v1.0-hybrid gene07778-v1.0-hybrid gene07837-v1.0-hybrid gene07922-v1.0-hybrid gene07940-v1.0-hybrid gene08011-v1.0-hybrid gene08012-v1.0-hybrid gene08025-v1.0-hybrid gene08082-v1.0-hybrid gene08083-v1.0-hybrid gene08154-v1.0-hybrid gene08177-v1.0-hybrid gene08245-v1.0-hybrid
gene08373-v1.0-hybrid gene08447-v1.0-hybrid gene08698-v1.0-hybrid gene08897-v1.0-hybrid gene09221-v1.0-hybrid gene09273-v1.0-hybrid gene09409-v1.0-hybrid gene09461-v1.0-hybrid gene09613-v1.0-hybrid gene09628-v1.0-hybrid gene09699-v1.0-hybrid gene09831-v1.0-hybrid gene09846-v1.0-hybrid gene09867-v1.0-hybrid gene09991-v1.0-hybrid gene10075-v1.0-hybrid gene10173-v1.0-hybrid gene10202-v1.0-hybrid gene10459-v1.0-hybrid gene10494-v1.0-hybrid gene10525-v1.0-hybrid gene10526-v1.0-hybrid gene10817-v1.0-hybrid gene10937-v1.0-hybrid gene11238-v1.0-hybrid
gene11333-v1.0-hybrid gene11446-v1.0-hybrid gene11465-v1.0-hybrid gene11490-v1.0-hybrid gene11567-v1.0-hybrid gene11655-v1.0-hybrid gene11724-v1.0-hybrid gene11780-v1.0-hybrid gene11797-v1.0-hybrid gene12032-v1.0-hybrid gene12211-v1.0-hybrid gene12304-v1.0-hybrid gene12604-v1.0-hybrid gene12605-v1.0-hybrid gene12635-v1.0-hybrid gene12636-v1.0-hybrid gene12685-v1.0-hybrid gene12846-v1.0-hybrid gene12847-v1.0-hybrid gene12848-v1.0-hybrid gene13176-v1.0-hybrid gene13177-v1.0-hybrid gene13192-v1.0-hybrid gene13393-v1.0-hybrid gene13872-v1.0-hybrid
gene13897-v1.0-hybrid gene14021-v1.0-hybrid gene14027-v1.0-hybrid gene14160-v1.0-hybrid gene14180-v1.0-hybrid gene14211-v1.0-hybrid gene14227-v1.0-hybrid gene14267-v1.0-hybrid gene14355-v1.0-hybrid gene14456-v1.0-hybrid gene14649-v1.0-hybrid gene14759-v1.0-hybrid gene14916-v1.0-hybrid gene14979-v1.0-hybrid gene15070-v1.0-hybrid gene15225-v1.0-hybrid gene15301-v1.0-hybrid gene15447-v1.0-hybrid gene15856-v1.0-hybrid gene15863-v1.0-hybrid gene15870-v1.0-hybrid gene15914-v1.0-hybrid gene15928-v1.0-hybrid gene15987-v1.0-hybrid gene16085-v1.0-hybrid
gene16379-v1.0-hybrid gene16527-v1.0-hybrid gene16531-v1.0-hybrid gene16543-v1.0-hybrid gene16560-v1.0-hybrid gene16636-v1.0-hybrid gene16818-v1.0-hybrid gene16849-v1.0-hybrid gene16865-v1.0-hybrid gene17347-v1.0-hybrid gene17348-v1.0-hybrid gene17391-v1.0-hybrid gene17429-v1.0-hybrid gene17673-v1.0-hybrid gene17719-v1.0-hybrid gene17771-v1.0-hybrid gene17829-v1.0-hybrid gene17848-v1.0-hybrid gene17920-v1.0-hybrid gene18213-v1.0-hybrid gene18298-v1.0-hybrid gene18411-v1.0-hybrid gene18535-v1.0-hybrid gene18759-v1.0-hybrid gene18862-v1.0-hybrid
gene19155-v1.0-hybrid gene19433-v1.0-hybrid gene19447-v1.0-hybrid gene19452-v1.0-hybrid gene19529-v1.0-hybrid gene19654-v1.0-hybrid gene19779-v1.0-hybrid gene19957-v1.0-hybrid gene19959-v1.0-hybrid gene20003-v1.0-hybrid gene20168-v1.0-hybrid gene20204-v1.0-hybrid gene20343-v1.0-hybrid gene20490-v1.0-hybrid gene20658-v1.0-hybrid gene20676-v1.0-hybrid gene21034-v1.0-hybrid gene21324-v1.0-hybrid gene21438-v1.0-hybrid gene21967-v1.0-hybrid gene21976-v1.0-hybrid gene22020-v1.0-hybrid gene22274-v1.0-hybrid gene22513-v1.0-hybrid gene22599-v1.0-hybrid
gene22610-v1.0-hybrid gene22710-v1.0-hybrid gene22797-v1.0-hybrid gene22801-v1.0-hybrid gene22905-v1.0-hybrid gene22906-v1.0-hybrid gene23166-v1.0-hybrid gene23353-v1.0-hybrid gene23498-v1.0-hybrid gene23724-v1.0-hybrid gene23877-v1.0-hybrid gene24173-v1.0-hybrid gene24233-v1.0-hybrid gene24278-v1.0-hybrid gene24304-v1.0-hybrid gene24410-v1.0-hybrid gene24471-v1.0-hybrid gene24519-v1.0-hybrid gene24634-v1.0-hybrid gene24769-v1.0-hybrid gene24782-v1.0-hybrid gene24868-v1.0-hybrid gene24885-v1.0-hybrid gene24905-v1.0-hybrid gene24906-v1.0-hybrid
gene24952-v1.0-hybrid gene24983-v1.0-hybrid gene24997-v1.0-hybrid gene25072-v1.0-hybrid gene25109-v1.0-hybrid gene25199-v1.0-hybrid gene25214-v1.0-hybrid gene25226-v1.0-hybrid gene25293-v1.0-hybrid gene25319-v1.0-hybrid gene25372-v1.0-hybrid gene25376-v1.0-hybrid gene25392-v1.0-hybrid gene25420-v1.0-hybrid gene25436-v1.0-hybrid gene25480-v1.0-hybrid gene25529-v1.0-hybrid gene25594-v1.0-hybrid gene25601-v1.0-hybrid gene25629-v1.0-hybrid gene25826-v1.0-hybrid gene25870-v1.0-hybrid gene25934-v1.0-hybrid gene26006-v1.0-hybrid gene26020-v1.0-hybrid
gene26157-v1.0-hybrid gene26202-v1.0-hybrid gene26277-v1.0-hybrid gene26473-v1.0-hybrid gene26626-v1.0-hybrid gene26710-v1.0-hybrid gene26752-v1.0-hybrid gene26812-v1.0-hybrid gene26855-v1.0-hybrid gene26914-v1.0-hybrid gene26963-v1.0-hybrid gene27108-v1.0-hybrid gene27177-v1.0-hybrid gene27329-v1.0-hybrid gene27453-v1.0-hybrid gene27631-v1.0-hybrid gene27640-v1.0-hybrid gene27842-v1.0-hybrid gene27945-v1.0-hybrid gene28013-v1.0-hybrid gene28017-v1.0-hybrid gene28018-v1.0-hybrid gene28048-v1.0-hybrid gene28050-v1.0-hybrid gene28120-v1.0-hybrid
gene28549-v1.0-hybrid gene28566-v1.0-hybrid gene28684-v1.0-hybrid gene28839-v1.0-hybrid gene28870-v1.0-hybrid gene28880-v1.0-hybrid gene28968-v1.0-hybrid gene29102-v1.0-hybrid gene29165-v1.0-hybrid gene29233-v1.0-hybrid gene29310-v1.0-hybrid gene29396-v1.0-hybrid gene29557-v1.0-hybrid gene29567-v1.0-hybrid gene29615-v1.0-hybrid gene29672-v1.0-hybrid gene29740-v1.0-hybrid gene29827-v1.0-hybrid gene29828-v1.0-hybrid gene29829-v1.0-hybrid gene30187-v1.0-hybrid gene30212-v1.0-hybrid gene30231-v1.0-hybrid gene30294-v1.0-hybrid gene30357-v1.0-hybrid
gene30365-v1.0-hybrid gene30452-v1.0-hybrid gene30591-v1.0-hybrid gene30642-v1.0-hybrid gene30711-v1.0-hybrid gene30777-v1.0-hybrid gene30968-v1.0-hybrid gene31069-v1.0-hybrid gene31102-v1.0-hybrid gene31195-v1.0-hybrid gene31512-v1.0-hybrid gene31636-v1.0-hybrid gene32015-v1.0-hybrid gene32061-v1.0-hybrid gene32071-v1.0-hybrid gene32137-v1.0-hybrid gene32184-v1.0-hybrid gene32220-v1.0-hybrid gene32298-v1.0-hybrid gene32330-v1.0-hybrid gene32494-v1.0-hybrid gene34017-v1.0-hybrid gene34191-v1.0-hybrid gene34295-v1.0-hybrid gene34361-v1.0-hybrid
gene34406-v1.0-hybrid gene34476-v1.0-hybrid gene34505-v1.0-hybrid gene34533-v1.0-hybrid gene34590-v1.0-hybrid gene34802-v1.0-hybrid gene34982-v1.0-hybrid gene35005-v1.0-hybrid gene35209-v1.0-hybrid
